Organism: Corallococcus exiguus. Proteins placed by automatic annotation (unreviewed entries).

Member: 3-deoxy-8-phosphooctulonate synthase (EC 2.5.1.55). Genes: kdsA (GTZ93_04640, A0A7Y1RJL7)
  D-arabinose 5-phosphate + phosphoenolpyruvate + H2O = 3-deoxy-alpha-D-manno-2-octulosonate-8-phosphate + phosphate [RHEA:14053]

Pathway: lipopolysaccharide biosynthesis (bacterial outer membrane biogenesis) in Corallococcus exiguus.
